Lipoprotein biosynthesis (signal peptide cleavage) in Kutzneria buriramensis

Class: Protein modification. Proteins placed by automatic annotation (unreviewed entries).

Other members. Genes: lspA (BCF44_103530, A0A3E0I0D2)
